One subsystem of EMBL GEMs Niastella populi 208, a genome-scale metabolic model of Niastella populi 208: 4 reactions and 6 genes.
The model file names no subsystems; reactions are grouped by the subsystem or pathway that their identifiers have in BiGG, VMH, KEGG or MetaCyc, so a group may be only a fragment of its pathway.

1. Deoxycytidine kinase, EC 2.7.1.145, 2.7.1.213, 2.7.1.74
   ATP + Deoxycytidine -> ADP + DCMP + H+  (cytosol)
   Genes: WP_081161250.1

2. Deoxyinosine kinase
   ATP + Deoxyinosine -> ADP + DIMP  (cytosol)
   Genes: WP_081169843.1

3. Phosphoribosylformylglycinamidine synthase, EC 6.3.5.3
   ATP + N2-Formyl-N1-(5-phospho-D-ribosyl)glycinamide + L-Glutamine + H2O -> ADP + 2-(Formamido)-N1-(5-phospho-D-ribosyl)acetamidine + L-Glutamate + 2 H+ + Phosphate  (cytosol)
   Genes: WP_081161516.1 and WP_081164595.1 and WP_081169607.1

4. Uricase, EC 1.7.3.3
   2 H2O + O2 + Urate -> Allantoin + CO2 + Hydrogen peroxide  (cytosol)
   Genes: WP_081163370.1

Genes: WP_081161250.1, WP_081169843.1, WP_081161516.1, WP_081164595.1, WP_081169607.1, WP_081163370.1

Subsystem: Nucleotides and nucleic acids